Nitrate reduction (denitrification) in Breoghania corrubedonensis

Class: Nitrogen metabolism. Proteins placed by automatic annotation (unreviewed entries).

Sub-pathway: dinitrogen from nitrate
Step 4 of 4: nitrous-oxide reductase (EC 1.7.2.4). Genes: nosZ (C8N35_104166, A0A2T5V9Y9)
  N2 + 2 Fe(III)-[cytochrome c] + H2O = nitrous oxide + 2 Fe(II)-[cytochrome c] + 2 H(+) [RHEA:43108]
